MapMan bin: Protein translocation > chloroplast > thylakoid membrane SRP insertion system > SRP43-SRP54 transit complex > component cpSRP54
Species: Acer truncatum
Database: MapMan bin assignment (PLAZA 5.0)
Identifier: 23.1.7.3.2
Parent bin: Protein translocation > chloroplast > thylakoid membrane SRP insertion system > SRP43-SRP54 transit complex

Genes assigned to this bin (1):
- Atru.chr8.1482
